Beta-alanine biosynthesis III

Organism: Oryza nivara
Source: Plant Reactome R-ONI-1119297; GO: beta-alanine biosynthetic process (GO:0019483)

Inferred computationally, by protein orthology, from the curated rice pathway; names of forms and residue numbers follow that pathway's proteins.

Part of: Amino acid biosynthesis

Steps, following the curated links (steps without a link are placed after those that make their inputs):

Reaction 1: Conversion of uracil to dihydrouracil
Inputs: NADPH + Ura
Outputs: 5,6-Dihydrouracil + NADP+
Compartment: plastid stroma
Enzyme or catalyst: ONIVA01G37780, dihydropyrimidine dehydrogenase (NADP+) activity (EC 1.3.1.2)
Where:
  Ura = uracil

Reaction 2: Conversion of dihydrouracil to ureidopropionate
Inputs: H2O + 5,6-Dihydrouracil
Outputs: UPROP
Compartment: cytosol
Enzyme or catalyst: ONIVA01G39310, dihydropyrimidinase activity (EC 3.5.2.2)
Where:
  UPROP = N-carbamoyl-beta-alaninate
Followed by: step 3

Reaction 3: Formation of Beta-alanine from ureidopropionate
Inputs: H2O + UPROP
Outputs: NH3 + CO2 + b-Ala
Compartment: cytosol
Enzyme or catalyst: ONIVA07G12950, beta-ureidopropionase activity (EC 3.5.1.6)
Where:
  b-Ala = beta-alanine zwitterion

Participating genes (3): ONIVA01G37780, ONIVA01G39310, ONIVA07G12950